D-galactose 6-phosphate degradation in Tetragenococcus muriaticus 3MR10-3

Class: Carbohydrate metabolism. Proteins placed by automatic annotation (unreviewed entries).

Sub-pathway: D-tagatose 6-phosphate from D-galactose 6-phosphate
Step 1 of 1: galactose-6-phosphate isomerase (EC 5.3.1.26). Genes: lacA (TMU3MR103_2142, A0A091BU53), lacB (TMU3MR103_2141, A0A091BXJ3)
  aldehydo-D-galactose 6-phosphate = keto-D-tagatose 6-phosphate [RHEA:13033]
